Organism: Zoysia japonica ssp. nagirizaki
Source: MapMan bin assignment (PLAZA 5.0) (part 2 of 2)

Ubiquitin-proteasome system, continued:
Zjn_sc00016.1.g02110.1.am.mkhc, Zjn_sc00058.1.g03010.1.am.mk, Zjn_sc00102.1.g00750.1.am.mk, Zjn_sc00080.1.g00870.1.sm.mk, Zjn_sc00028.1.g02860.1.sm.mk, Zjn_sc00093.1.g01230.1.sm.mkhc, Zjn_sc00103.1.g00780.1.cf.mkhc, Zjn_sc00231.1.g00020.1.am.mk, Zjn_sc00023.1.g02490.1.am.mkhc, Zjn_sc00096.1.g00730.1.sm.mkhc, Zjn_sc00043.1.g01030.1.sm.mkhc, Zjn_sc00049.1.g01350.1.am.mkhc, Zjn_sc00003.1.g06080.1.am.mkhc, Zjn_sc00015.1.g03980.1.sm.mk, Zjn_sc00142.1.g00590.1.sm.mkhc, Zjn_sc00011.1.g08550.1.sm.mkhc, Zjn_sc00013.1.g07730.1.sm.mkhc, Zjn_sc00013.1.g10270.1.am.mkhc, Zjn_sc00003.1.g14720.1.am.mkhc, Zjn_sc00016.1.g03740.1.sm.mkhc, Zjn_sc00006.1.g00360.1.sm.mkhc, Zjn_sc00003.1.g04040.1.am.mkhc, Zjn_sc00049.1.g02030.1.am.mkhc, Zjn_sc00062.1.g00440.1.sm.mkhc, Zjn_sc00138.1.g00030.1.am.mk,
Zjn_sc00044.1.g04010.1.sm.mkhc, Zjn_sc00096.1.g01900.1.sm.mkhc, Zjn_sc00009.1.g03430.1.sm.mkhc, Zjn_sc00015.1.g07560.1.sm.mkhc, Zjn_sc00029.1.g00840.1.sm.mkhc, Zjn_sc08874.1.g00010.1.am.mk, Zjn_sc00001.1.g02110.1.sm.mkhc, Zjn_sc00184.1.g00310.1.sm.mkhc, Zjn_sc00003.1.g01880.1.am.mk, Zjn_sc00096.1.g01600.1.sm.mkhc, Zjn_sc00003.1.g06170.1.am.mk, Zjn_sc00047.1.g01800.1.am.mk, Zjn_sc00129.1.g00100.1.sm.mkhc, Zjn_sc00018.1.g01090.1.am.mkhc, Zjn_sc00107.1.g00940.1.sm.mkhc, Zjn_sc00015.1.g02330.1.sm.mk, Zjn_sc00090.1.g00560.1.sm.mkhc, Zjn_sc03934.1.g00010.1.am.mk, Zjn_sc00003.1.g12250.1.am.mk, Zjn_sc00021.1.g00880.1.sm.mkhc, Zjn_sc00016.1.g03450.1.sm.mkhc, Zjn_sc00069.1.g00170.1.am.mk, Zjn_sc00012.1.g07320.1.sm.mkhc, Zjn_sc00007.1.g05610.1.sm.mkhc, Zjn_sc00005.1.g04750.1.sm.mkhc,
Zjn_sc00020.1.g00960.1.sm.mkhc, Zjn_sc00025.1.g04270.1.am.mkhc, Zjn_sc00013.1.g00330.1.sm.mkhc, Zjn_sc00089.1.g01040.1.am.mkhc, Zjn_sc00039.1.g00640.1.am.mk, Zjn_sc00066.1.g01590.1.sm.mkhc, Zjn_sc00056.1.g00740.1.sm.mkhc, Zjn_sc00029.1.g02970.1.sm.mkhc, Zjn_sc00040.1.g00070.1.am.mk, Zjn_sc00014.1.g06800.1.am.mk, Zjn_sc00002.1.g17390.1.sm.mkhc, Zjn_sc00084.1.g01040.1.am.mk, Zjn_sc00007.1.g05420.1.am.mk, Zjn_sc00015.1.g07470.1.sm.mkhc, Zjn_sc00012.1.g07710.1.am.mkhc, Zjn_sc00060.1.g01900.1.am.mkhc, Zjn_sc00004.1.g02470.1.sm.mkhc, Zjn_sc00067.1.g02690.1.sm.mkhc, Zjn_sc00008.1.g01650.1.am.mk, Zjn_sc00022.1.g02140.1.sm.mkhc, Zjn_sc00004.1.g12920.1.am.mk, Zjn_sc00086.1.g01680.1.sm.mkhc, Zjn_sc00008.1.g04340.1.sm.mkhc, Zjn_sc00078.1.g02690.1.sm.mkhc, Zjn_sc00086.1.g00730.1.am.mkhc,
Zjn_sc00107.1.g00440.1.am.mkhc, Zjn_sc00305.1.g00020.1.sm.mkhc, Zjn_sc00020.1.g02880.1.sm.mkhc, Zjn_sc00050.1.g03440.1.cf-es.mkhc, Zjn_sc00002.1.g07730.1.am.mkhc, Zjn_sc00107.1.g01560.1.sm.mkhc, Zjn_sc00093.1.g00880.1.sm.mkhc, Zjn_sc00008.1.g07620.1.am.mk, Zjn_sc00049.1.g02380.1.sm.mkhc, Zjn_sc00056.1.g01760.1.am.mk, Zjn_sc00009.1.g11560.1.am.mk, Zjn_sc00014.1.g00220.1.cf.mkhc, Zjn_sc00002.1.g07840.1.sm.mkhc, Zjn_sc00039.1.g00600.1.sm.mk, Zjn_sc00025.1.g04680.1.cf-es.mkhc, Zjn_sc00027.1.g06270.1.sm.mk, Zjn_sc00156.1.g00030.1.am.mk, Zjn_sc00003.1.g03000.1.sm.mkhc, Zjn_sc00150.1.g00150.1.sm.mkhc, Zjn_sc00018.1.g06300.1.sm.mk, Zjn_sc00028.1.g04240.1.am.mkhc, Zjn_sc00003.1.g07510.1.sm.mk, Zjn_sc00105.1.g00610.1.sm.mkhc, Zjn_sc00004.1.g03000.1.am.mkhc, Zjn_sc00008.1.g08660.1.sm.mkhc,
Zjn_sc00093.1.g01080.1.sm.mk, Zjn_sc00040.1.g00020.1.am.mk, Zjn_sc00040.1.g03520.1.sm.mkhc, Zjn_sc00050.1.g02910.1.sm.mkhc, Zjn_sc00014.1.g08620.1.am.mkhc, Zjn_sc00023.1.g05940.1.sm.mkhc, Zjn_sc00040.1.g01200.1.sm.mkhc, Zjn_sc00007.1.g00670.1.am.mk, Zjn_sc00006.1.g05050.1.sm.mkhc, Zjn_sc00022.1.g04900.1.sm.mk, Zjn_sc00031.1.g01020.1.sm.mk, Zjn_sc00050.1.g03360.1.am.mkhc, Zjn_sc00027.1.g00220.1.sm.mkhc, Zjn_sc00022.1.g00610.1.sm.mkhc, Zjn_sc00040.1.g02660.1.am.mk, Zjn_sc00049.1.g00090.1.am.mkhc, Zjn_sc00034.1.g03160.1.sm.mkhc, Zjn_sc00023.1.g06910.1.am.mk, Zjn_sc00022.1.g02290.1.sm.mkhc, Zjn_sc00051.1.g02840.1.sm.mkhc, Zjn_sc00088.1.g00870.1.sm.mkhc, Zjn_sc00002.1.g12940.1.sm.mkhc, Zjn_sc00002.1.g10900.1.sm.mk, Zjn_sc00006.1.g03610.1.am.mk, Zjn_sc00007.1.g02060.1.sm.mkhc,
Zjn_sc00007.1.g04060.1.am.mk, Zjn_sc00001.1.g05380.1.am.mkhc, Zjn_sc00002.1.g09490.1.sm.mk, Zjn_sc00023.1.g06150.1.am.mkhc, Zjn_sc00048.1.g00990.1.am.mkhc, Zjn_sc00066.1.g00710.1.am.mkhc, Zjn_sc00017.1.g03010.1.am.mk, Zjn_sc00001.1.g01610.1.sm.mkhc, Zjn_sc00025.1.g02310.1.sm.mkhc, Zjn_sc00023.1.g01330.1.am.mk, Zjn_sc00014.1.g01920.1.sm.mkhc, Zjn_sc00012.1.g03410.1.am.mk, Zjn_sc00004.1.g08730.1.am.mk, Zjn_sc00141.1.g00360.1.sm.mkhc, Zjn_sc00008.1.g05660.1.sm.mkhc, Zjn_sc00017.1.g02650.1.sm.mk, Zjn_sc00192.1.g00280.1.cf-es.mkhc, Zjn_sc00039.1.g04530.1.am.mk, Zjn_sc00013.1.g10150.1.sm.mkhc, Zjn_sc00068.1.g00460.1.am.mk, Zjn_sc00018.1.g02100.1.cf-es.mkhc, Zjn_sc00016.1.g00650.1.sm.mk, Zjn_sc00001.1.g07830.1.am.mkhc, Zjn_sc00158.1.g00030.1.sm.mk, Zjn_sc00003.1.g05540.1.sm.mkhc,
Zjn_sc00105.1.g00230.1.am.mkhc, Zjn_sc00034.1.g02480.1.sm.mkhc, Zjn_sc00034.1.g05980.1.am.mk, Zjn_sc00045.1.g04790.1.sm.mkhc, Zjn_sc00018.1.g04240.1.sm.mkhc, Zjn_sc00001.1.g11090.1.sm.mkhc, Zjn_sc00002.1.g14220.1.am.mk, Zjn_sc00143.1.g00840.1.sm.mkhc, Zjn_sc00078.1.g02110.1.sm.mkhc, Zjn_sc00003.1.g13740.1.sm.mk

Autophagy (48):
Zjn_sc00205.1.g00180.1.sm.mkhc, Zjn_sc00024.1.g01830.1.am.mk, Zjn_sc00004.1.g14070.1.am.mkhc, Zjn_sc00116.1.g00550.1.am.mkhc, Zjn_sc00044.1.g02390.1.sm.mkhc, Zjn_sc00011.1.g05190.1.am.mkhc, Zjn_sc00152.1.g00520.1.am.mkhc, Zjn_sc00063.1.g00260.1.sm.mkhc, Zjn_sc00048.1.g00490.1.am.mk, Zjn_sc00004.1.g03420.1.sm.mkhc, Zjn_sc00017.1.g01760.1.am.mkhc, Zjn_sc00004.1.g13780.1.sm.mkhc, Zjn_sc00005.1.g05050.1.es.mkhc, Zjn_sc00034.1.g01970.1.am.mkhc, Zjn_sc00002.1.g16470.1.sm.mkhc, Zjn_sc00022.1.g07300.1.am.mk, Zjn_sc00015.1.g07240.1.sm.mkhc, Zjn_sc00004.1.g10410.1.sm.mkhc, Zjn_sc00014.1.g03930.1.sm.mkhc, Zjn_sc00023.1.g06170.1.am.mkhc, Zjn_sc00059.1.g00130.1.am.mkhc, Zjn_sc00001.1.g03090.1.am.mkhc, Zjn_sc00056.1.g03560.1.sm.mk, Zjn_sc00040.1.g02010.1.sm.mkhc, Zjn_sc00007.1.g00550.1.sm.mkhc,
Zjn_sc00003.1.g03500.1.sm.mk, Zjn_sc00137.1.g00520.1.sm.mk, Zjn_sc00001.1.g01310.1.sm.mk, Zjn_sc00045.1.g02680.1.sm.mkhc, Zjn_sc00060.1.g00550.1.sm.mkhc, Zjn_sc00004.1.g05710.1.sm.mkhc, Zjn_sc00007.1.g02260.1.sm.mkhc, Zjn_sc00131.1.g00750.1.am.mkhc, Zjn_sc00028.1.g03160.1.am.mkhc, Zjn_sc00007.1.g03120.1.sm.mkhc, Zjn_sc00031.1.g00640.1.sm.mkhc, Zjn_sc00007.1.g01990.1.sm.mkhc, Zjn_sc00056.1.g00400.1.am.mkhc, Zjn_sc00066.1.g02970.1.sm.mkhc, Zjn_sc06936.1.g00010.1.sm.mk, Zjn_sc00112.1.g00460.1.sm.mkhc, Zjn_sc00009.1.g01610.1.sm.mkhc, Zjn_sc00007.1.g10940.1.am.mkhc, Zjn_sc00078.1.g02480.1.sm.mkhc, Zjn_sc00053.1.g02200.1.sm.mkhc, Zjn_sc00012.1.g07740.1.sm.mkhc, Zjn_sc00066.1.g00570.1.am.mkhc, Zjn_sc00037.1.g02710.1.am.mkhc

Proteolysis (262):
Zjn_sc00001.1.g00300.1.sm.mkhc, Zjn_sc00001.1.g01930.1.sm.mk, Zjn_sc00001.1.g01940.1.sm.mk, Zjn_sc00001.1.g01950.1.sm.mkhc, Zjn_sc00001.1.g08870.1.sm.mkhc, Zjn_sc00001.1.g08920.1.am.mk, Zjn_sc00001.1.g10010.1.am.mk, Zjn_sc00001.1.g10900.1.sm.mkhc, Zjn_sc00002.1.g00580.1.am.mkhc, Zjn_sc00002.1.g04000.1.sm.mkhc, Zjn_sc00002.1.g08320.1.am.mkhc, Zjn_sc00002.1.g10710.1.am.mk, Zjn_sc00002.1.g11940.1.am.mk, Zjn_sc00002.1.g16890.1.sm.mkhc, Zjn_sc00003.1.g09210.1.es.mkhc, Zjn_sc00003.1.g14730.1.sm.mkhc, Zjn_sc00004.1.g01910.1.am.mk, Zjn_sc00004.1.g04760.1.am.mkhc, Zjn_sc00004.1.g04920.1.am.mk, Zjn_sc00004.1.g05010.1.am.mk, Zjn_sc00004.1.g11910.1.sm.mkhc, Zjn_sc00004.1.g13010.1.am.mkhc, Zjn_sc00005.1.g01330.1.sm.mk, Zjn_sc00005.1.g01340.1.sm.mk, Zjn_sc00005.1.g07130.1.am.mk,
Zjn_sc00005.1.g07140.1.am.mk, Zjn_sc00005.1.g09530.1.am.mk, Zjn_sc00006.1.g01460.1.am.mk, Zjn_sc00006.1.g04800.1.am.mk, Zjn_sc00006.1.g06590.1.am.mkhc, Zjn_sc00006.1.g06770.1.sm.mkhc, Zjn_sc00006.1.g06850.1.sm.mkhc, Zjn_sc00006.1.g07560.1.sm.mk, Zjn_sc00007.1.g00170.1.sm.mkhc, Zjn_sc00007.1.g01150.1.sm.mkhc, Zjn_sc00007.1.g01440.1.am.mk, Zjn_sc00007.1.g02100.1.sm.mkhc, Zjn_sc00007.1.g02110.1.am.mk, Zjn_sc00007.1.g05130.1.sm.mkhc, Zjn_sc00007.1.g05260.1.sm.mk, Zjn_sc00007.1.g05640.1.am.mk, Zjn_sc00007.1.g06100.1.sm.mkhc, Zjn_sc00007.1.g10710.1.sm.mkhc, Zjn_sc00007.1.g11490.1.am.mk, Zjn_sc00007.1.g11500.1.am.mk, Zjn_sc00007.1.g11520.1.am.mk, Zjn_sc00008.1.g00370.1.sm.mkhc, Zjn_sc00008.1.g02960.1.sm.mkhc, Zjn_sc00008.1.g08050.1.am.mk, Zjn_sc00008.1.g08990.1.sm.mk,
Zjn_sc00008.1.g10540.1.sm.mkhc, Zjn_sc00009.1.g00410.1.sm.mkhc, Zjn_sc00009.1.g02970.1.am.mk, Zjn_sc00009.1.g04160.1.sm.mkhc, Zjn_sc00009.1.g05820.1.am.mk, Zjn_sc00009.1.g06720.1.am.mk, Zjn_sc00009.1.g06740.1.am.mk, Zjn_sc00009.1.g09260.1.sm.mkhc, Zjn_sc00009.1.g10050.1.sm.mkhc, Zjn_sc00009.1.g10840.1.am.mk, Zjn_sc00009.1.g10930.1.am.mkhc, Zjn_sc00009.1.g11090.1.sm.mkhc, Zjn_sc00010.1.g00590.1.sm.mkhc, Zjn_sc00010.1.g01520.1.sm.mkhc, Zjn_sc00010.1.g02800.1.sm.mk, Zjn_sc00011.1.g02850.1.sm.mkhc, Zjn_sc00011.1.g03000.1.sm.mk, Zjn_sc00011.1.g03030.1.sm.mkhc, Zjn_sc00011.1.g04480.1.sm.mk, Zjn_sc00011.1.g04490.1.am.mk, Zjn_sc00011.1.g04820.1.sm.mkhc, Zjn_sc00012.1.g00170.1.sm.mk, Zjn_sc00012.1.g00320.1.am.mkhc, Zjn_sc00012.1.g00640.1.sm.mk, Zjn_sc00012.1.g01170.1.sm.mkhc,
Zjn_sc00012.1.g03700.1.sm.mkhc, Zjn_sc00012.1.g04050.1.sm.mkhc, Zjn_sc00012.1.g04310.1.sm.mk, Zjn_sc00012.1.g06230.1.sm.mkhc, Zjn_sc00013.1.g00540.1.am.mk, Zjn_sc00013.1.g03320.1.sm.mkhc, Zjn_sc00013.1.g04560.1.sm.mk, Zjn_sc00013.1.g06680.1.am.mk, Zjn_sc00014.1.g03010.1.am.mk, Zjn_sc00014.1.g03030.1.am.mk, Zjn_sc00014.1.g03070.1.sm.mkhc, Zjn_sc00014.1.g04520.1.am.mk, Zjn_sc00014.1.g08520.1.sm.mkhc, Zjn_sc00014.1.g08870.1.sm.mk, Zjn_sc00014.1.g09490.1.sm.mk, Zjn_sc00015.1.g00260.1.sm.mkhc, Zjn_sc00015.1.g01530.1.am.mkhc, Zjn_sc00015.1.g07070.1.sm.mkhc, Zjn_sc00016.1.g01290.1.sm.mk, Zjn_sc00016.1.g01300.1.sm.mk, Zjn_sc00016.1.g01310.1.sm.mk, Zjn_sc00016.1.g03310.1.am.mk, Zjn_sc00016.1.g03340.1.sm.mk, Zjn_sc00017.1.g02210.1.sm.mk, Zjn_sc00017.1.g02890.1.sm.mkhc,
Zjn_sc00017.1.g05560.1.am.mkhc, Zjn_sc00018.1.g03260.1.am.mk, Zjn_sc00018.1.g03270.1.am.mk, Zjn_sc00018.1.g03280.1.am.mk, Zjn_sc00018.1.g04430.1.am.mkhc, Zjn_sc00019.1.g01970.1.sm.mkhc, Zjn_sc00020.1.g00630.1.sm.mkhc, Zjn_sc00020.1.g03000.1.sm.mkhc, Zjn_sc00020.1.g03600.1.sm.mkhc, Zjn_sc00020.1.g03750.1.sm.mk, Zjn_sc00021.1.g01100.1.sm.mkhc, Zjn_sc00021.1.g01140.1.sm.mkhc, Zjn_sc00021.1.g01650.1.sm.mkhc, Zjn_sc00022.1.g01600.1.am.mkhc, Zjn_sc00022.1.g01770.1.am.mk, Zjn_sc00022.1.g06330.1.am.mkhc, Zjn_sc00022.1.g06720.1.sm.mkhc, Zjn_sc00022.1.g07340.1.am.mkhc, Zjn_sc00022.1.g07950.1.sm.mk, Zjn_sc00022.1.g07970.1.am.mk, Zjn_sc00023.1.g00480.1.am.mkhc, Zjn_sc00023.1.g06120.1.sm.mkhc, Zjn_sc00024.1.g00110.1.am.mkhc, Zjn_sc00025.1.g01600.1.sm.mkhc, Zjn_sc00025.1.g04130.1.sm.mkhc,
Zjn_sc00026.1.g02060.1.am.mk, Zjn_sc00026.1.g02610.1.sm.mkhc, Zjn_sc00026.1.g02690.1.sm.mkhc, Zjn_sc00026.1.g02710.1.sm.mkhc, Zjn_sc00027.1.g01340.1.sm.mk, Zjn_sc00027.1.g03660.1.am.mkhc, Zjn_sc00027.1.g05800.1.sm.mkhc, Zjn_sc00028.1.g00330.1.am.mkhc, Zjn_sc00028.1.g00340.1.am.mkhc, Zjn_sc00028.1.g00710.1.am.mk, Zjn_sc00029.1.g03730.1.sm.mkhc, Zjn_sc00029.1.g03740.1.sm.mk, Zjn_sc00029.1.g05350.1.sm.mkhc, Zjn_sc00030.1.g00190.1.am.mkhc, Zjn_sc00031.1.g04560.1.am.mk, Zjn_sc00034.1.g01670.1.am.mk, Zjn_sc00034.1.g04490.1.am.mk, Zjn_sc00034.1.g04860.1.sm.mkhc, Zjn_sc00035.1.g00620.1.sm.mk, Zjn_sc00036.1.g04000.1.sm.mkhc, Zjn_sc00037.1.g03170.1.sm.mk, Zjn_sc00039.1.g00900.1.sm.mk, Zjn_sc00039.1.g00910.1.sm.mk, Zjn_sc00039.1.g02770.1.am.mk, Zjn_sc00039.1.g05090.1.sm.mkhc,
Zjn_sc00039.1.g05380.1.am.mk, Zjn_sc00040.1.g00900.1.sm.mk, Zjn_sc00040.1.g00910.1.am.mk, Zjn_sc00040.1.g00980.1.sm.mkhc, Zjn_sc00040.1.g02800.1.sm.mkhc, Zjn_sc00040.1.g05170.1.sm.mkhc, Zjn_sc00043.1.g01370.1.am.mkhc, Zjn_sc00043.1.g02440.1.am.mk, Zjn_sc00043.1.g02570.1.sm.mkhc, Zjn_sc00043.1.g02640.1.am.mkhc, Zjn_sc00044.1.g03280.1.es.mkhc, Zjn_sc00044.1.g03750.1.am.mkhc, Zjn_sc00044.1.g03820.1.am.mk, Zjn_sc00044.1.g05260.1.sm.mkhc, Zjn_sc00045.1.g02700.1.am.mk, Zjn_sc00046.1.g00140.1.sm.mkhc, Zjn_sc00047.1.g02970.1.am.mkhc, Zjn_sc00047.1.g03440.1.sm.mkhc, Zjn_sc00047.1.g03450.1.sm.mkhc, Zjn_sc00047.1.g04070.1.sm.mkhc, Zjn_sc00048.1.g00610.1.sm.mkhc, Zjn_sc00049.1.g00440.1.am.mkhc, Zjn_sc00049.1.g01300.1.am.mkhc, Zjn_sc00049.1.g02000.1.am.mk, Zjn_sc00049.1.g02370.1.am.mkhc,
Zjn_sc00049.1.g04500.1.sm.mk, Zjn_sc00050.1.g00980.1.sm.mkhc, Zjn_sc00050.1.g01660.1.am.mkhc, Zjn_sc00052.1.g01410.1.sm.mk, Zjn_sc00052.1.g01450.1.sm.mk, Zjn_sc00053.1.g00630.1.sm.mkhc, Zjn_sc00056.1.g02540.1.am.mkhc, Zjn_sc00056.1.g03500.1.sm.mkhc, Zjn_sc00056.1.g04140.1.am.mkhc, Zjn_sc00057.1.g01970.1.sm.mkhc, Zjn_sc00058.1.g00900.1.sm.mk, Zjn_sc00058.1.g01005.1.br, Zjn_sc00058.1.g01020.1.sm.mk, Zjn_sc00058.1.g01450.1.sm.mk, Zjn_sc00058.1.g03700.1.sm.mkhc, Zjn_sc00059.1.g01910.1.sm.mkhc, Zjn_sc00059.1.g02030.1.sm.mkhc, Zjn_sc00059.1.g02050.1.sm.mkhc, Zjn_sc00059.1.g02060.1.sm.mkhc, Zjn_sc00059.1.g02070.1.sm.mk, Zjn_sc00060.1.g01870.1.sm.mkhc, Zjn_sc00060.1.g01890.1.sm.mkhc, Zjn_sc00062.1.g00700.1.sm.mkhc, Zjn_sc00066.1.g00180.1.am.mkhc, Zjn_sc00066.1.g01060.1.sm.mkhc,
Zjn_sc00066.1.g02090.1.sm.mkhc, Zjn_sc00066.1.g02110.1.am.mk, Zjn_sc00067.1.g01140.1.sm.mk, Zjn_sc00068.1.g00660.1.sm.mkhc, Zjn_sc00068.1.g01730.1.am.mk, Zjn_sc00068.1.g03490.1.sm.mkhc, Zjn_sc00069.1.g00370.1.sm.mkhc, Zjn_sc00078.1.g02220.1.sm.mkhc, Zjn_sc00078.1.g02490.1.sm.mkhc, Zjn_sc00078.1.g03230.1.sm.mk, Zjn_sc00078.1.g03240.1.sm.mk, Zjn_sc00078.1.g03390.1.am.mkhc, Zjn_sc00080.1.g00590.1.am.mk, Zjn_sc00080.1.g01520.1.sm.mkhc, Zjn_sc00086.1.g01470.1.am.mk, Zjn_sc00086.1.g01480.1.am.mk, Zjn_sc00089.1.g00850.1.am.mk, Zjn_sc00089.1.g00870.1.sm.mk, Zjn_sc00089.1.g00880.1.am.mk, Zjn_sc00090.1.g00320.1.sm.mkhc, Zjn_sc00090.1.g00330.1.am.mk, Zjn_sc00091.1.g01370.1.am.mk, Zjn_sc00092.1.g00080.1.sm.mkhc, Zjn_sc00093.1.g00080.1.am.mk, Zjn_sc00096.1.g00220.1.sm.mkhc,
Zjn_sc00097.1.g00050.1.am.mk, Zjn_sc00101.1.g00310.1.sm.mkhc, Zjn_sc00102.1.g00080.1.sm.mk, Zjn_sc00102.1.g01290.1.sm.mkhc, Zjn_sc00104.1.g00420.1.sm.mkhc, Zjn_sc00104.1.g00470.1.sm.mkhc, Zjn_sc00105.1.g01010.1.sm.mkhc, Zjn_sc00109.1.g00780.1.sm.mkhc, Zjn_sc00110.1.g00310.1.am.mk, Zjn_sc00115.1.g00430.1.am.mk, Zjn_sc00122.1.g00530.1.sm.mkhc, Zjn_sc00122.1.g01120.1.am.mkhc, Zjn_sc00125.1.g00160.1.am.mk, Zjn_sc00133.1.g00580.1.sm.mk, Zjn_sc00142.1.g00580.1.sm.mk, Zjn_sc00143.1.g00260.1.sm.mkhc, Zjn_sc00143.1.g00560.1.sm.mk, Zjn_sc00149.1.g00060.1.sm.mkhc, Zjn_sc00151.1.g00120.1.sm.mkhc, Zjn_sc00151.1.g00320.1.sm.mkhc, Zjn_sc00152.1.g00600.1.sm.mkhc, Zjn_sc00152.1.g00920.1.am.mk, Zjn_sc00152.1.g00940.1.sm.mk, Zjn_sc00152.1.g00960.1.am.mk, Zjn_sc00153.1.g00080.1.sm.mk,
Zjn_sc00155.1.g00530.1.sm.mkhc, Zjn_sc00156.1.g00370.1.am.mkhc, Zjn_sc00157.1.g00240.1.sm.mk, Zjn_sc00164.1.g00030.1.am.mk, Zjn_sc00186.1.g00190.1.am.mk, Zjn_sc00186.1.g00210.1.am.mk, Zjn_sc00194.1.g00450.1.am.mk, Zjn_sc00210.1.g00070.1.am.mkhc, Zjn_sc00260.1.g00030.1.am.mk, Zjn_sc00883.1.g00010.1.am.mk, Zjn_sc01451.1.g00010.1.am.mkhc, Zjn_sc02132.1.g00020.1.am.mk

Repair (2):
Zjn_sc00006.1.g00530.1.sm.mkhc, Zjn_sc00078.1.g03100.1.sm.mkhc

MapMan bin: Protein homeostasis
Identifier: 19
Child terms with annotated genes: Protein homeostasis > protein quality control (106); Protein homeostasis > ubiquitin-proteasome system (560); Protein homeostasis > autophagy (48); Protein homeostasis > proteolysis (262); Protein homeostasis > protein repair (2)
